Quinolate metabolism in Passerina amoena

Class: Secondary metabolite metabolism. Proteins placed by automatic annotation (unreviewed entries).

Member: aminocarboxymuconate-semialdehyde decarboxylase (EC 4.1.1.45). Genes: Acmsd (PASAMO_R01901, A0A852DD15)
  (2Z,4Z)-2-amino-3-carboxymuconate 6-semialdehyde + H(+) = 2-aminomuconate 6-semialdehyde + CO2 [RHEA:16557]
